One subsystem of 16bestgem Fragilariopsis cylindrus, a genome-scale metabolic model of Fragilariopsis cylindrus: 6 reactions and 19 genes.

1. (5Z)-(15S)-11alpha-hydroxy-9,15-dioxoprostanoate:NAD+
   15-dehydro-prostaglandin E2 + NAD(P)H + H+ -> 13,14-dihydro-15-dehydro-prostaglandin E2 + NAD(P)+  (cytosol)
   Genes: (FRACYDRAFT_271192) or (FRACYDRAFT_193162 and FRACYDRAFT_181932 and FRACYDRAFT_269699) or (FRACYDRAFT_233563)

2. (5Z,13E)-(15S)-9alpha,11alpha-Epidioxy-15-hydroxyprosta-5,13-
   prostaglandin H2 -> prostaglandin D2  (cytosol)
   Genes: (FRACYDRAFT_196320) or (FRACYDRAFT_193607) or (FRACYDRAFT_232079) or (FRACYDRAFT_239520) or (FRACYDRAFT_234941)

3. Hsp90 co-chaperone CDC37
   prostaglandin H2 -> prostaglandin E2  (cytosol)
   Genes: (FRACYDRAFT_180242) or (FRACYDRAFT_232676) or (FRACYDRAFT_271631) or (FRACYDRAFT_205456)

4. (5Z,13E)-(15S)-9alpha,11alpha,15-trihydroxyprosta-5,13-
   NADPH + prostaglandin E2 + H+ -> prostaglandin F2α + NADP+  (cytosol)
   Genes: (FRACYDRAFT_240644) or (FRACYDRAFT_261152) or (FRACYDRAFT_248070)

5. (5Z,13E)-(15S)-9alpha,11alpha-Epidioxy-15-hydroxyprosta-5,13-
   prostaglandin H2 -> prostaglandin I2  (cytosol)
   Genes: FRACYDRAFT_247905

6. prostamide F synthase
   a reduced thioredoxin + prostaglandin H2 -> an oxidized thioredoxin + prostaglandin F2α  (cytosol)
   Genes: FRACYDRAFT_166803

Subsystem: C20 prostanoid biosynthesis